Organism: Stackebrandtia nassauensis DSM 44728. Proteins placed by automatic annotation (unreviewed entries).

Sub-pathway: L-homocysteine from S-adenosyl-L-homocysteine
Step 1 of 1: adenosylhomocysteinase (EC 3.13.2.1). Genes: ahcY (Snas_3079, D3QAG7)
  S-adenosyl-L-homocysteine + H2O = L-homocysteine + adenosine [RHEA:21708]

Pathway: L-homocysteine biosynthesis (amino-acid biosynthesis) in Stackebrandtia nassauensis DSM 44728.
